Pathway: Thiamine metabolism - Deefgea piscis
KEGG pathway dee00730
Organism: Deefgea piscis (Prokaryotes > Bacteria > Betaproteobacteria > Deefgea)
Derived from the reference map by orthology, which does not show that the pathway is active here.
Class: Metabolism > Metabolism of cofactors and vitamins

Thiamine salvage pathway, HMP/HET => TMP (module M00899, complete in this genome)
Step 1: 5-(2-Hydroxyethyl)-4-methylthiazole => 4-Methyl-5-(2-phosphooxyethyl)thiazole. ATP + 5-(2-Hydroxyethyl)-4-methylthiazole <=> ADP + 4-Methyl-5-(2-phosphooxyethyl)thiazole (R04448, EC 2.7.1.50). Catalysed by hydroxyethylthiazole kinase: thiM (HQN60_14240).
Step 2: New starting compound: 4-Amino-5-hydroxymethyl-2-methylpyrimidine => 4-Amino-2-methyl-5-(phosphooxymethyl)pyrimidine. ATP + 4-Amino-5-hydroxymethyl-2-methylpyrimidine <=> ADP + 4-Amino-2-methyl-5-(phosphooxymethyl)pyrimidine (R03471, EC 2.7.1.49). Catalysed by hydroxymethylpyrimidine/phosphomethylpyrimidine kinase: HQN60_05740, thiD (HQN60_14230).
Step 3: 4-Amino-2-methyl-5-(phosphooxymethyl)pyrimidine => 4-Amino-5-hydroxymethyl-2-methylpyrimidine diphosphate. ATP + 4-Amino-2-methyl-5-(phosphooxymethyl)pyrimidine <=> ADP + 4-Amino-5-hydroxymethyl-2-methylpyrimidine diphosphate (R04509, EC 2.7.4.7). Catalysed by hydroxymethylpyrimidine/phosphomethylpyrimidine kinase: HQN60_05740, thiD.
Step 4: 4-Amino-5-hydroxymethyl-2-methylpyrimidine diphosphate + 4-Methyl-5-(2-phosphooxyethyl)thiazole => Thiamin monophosphate. 4-Amino-5-hydroxymethyl-2-methylpyrimidine diphosphate + 4-Methyl-5-(2-phosphooxyethyl)thiazole <=> Diphosphate + Thiamin monophosphate (R03223, EC 2.5.1.3). Catalysed by thiamine-phosphate pyrophosphorylase: thiE (HQN60_14235).

Thiamine biosynthesis, prokaryotes, AIR (+ DXP/tyrosine) => TMP/TPP (module M00127, partly present)
Step 1: Sulfur-carrier protein => Adenylyl-[sulfur-carrier protein]. Reaction R07459. No gene is listed for this step.
Step 2: Adenylyl-[sulfur-carrier protein] => Thiocarboxy-[sulfur-carrier protein]. Reaction R07461. No gene is listed for this step.
Step 3: New starting compound: L-Tyrosine => Iminoglycine. Reaction R10246. No gene is listed for this step.
Step 4: 1-Deoxy-D-xylulose 5-phosphate + Iminoglycine + Thiocarboxy-[sulfur-carrier protein] => 2-[(2R,5Z)-2-Carboxy-4-methylthiazol-5(2H)-ylidene]ethyl phosphate. 1-Deoxy-D-xylulose 5-phosphate + Iminoglycine + Thiocarboxy-[sulfur-carrier protein] <=> 2-[(2R,5Z)-2-Carboxy-4-methylthiazol-5(2H)-ylidene]ethyl phosphate + Sulfur-carrier protein + 2 H2O (R10247, EC 2.8.1.10). Catalysed by thiazole synthase: HQN60_08830.
Step 5: 2-[(2R,5Z)-2-Carboxy-4-methylthiazol-5(2H)-ylidene]ethyl phosphate => 2-(2-Carboxy-4-methylthiazol-5-yl)ethyl phosphate. Reaction R09977. No gene is listed for this step.
Step 6: New starting compound: Aminoimidazole ribotide => 4-Amino-2-methyl-5-(phosphooxymethyl)pyrimidine. Aminoimidazole ribotide + S-Adenosyl-L-methionine <=> 4-Amino-2-methyl-5-(phosphooxymethyl)pyrimidine + 5'-Deoxyadenosine + L-Methionine + Formate + CO (R03472, EC 4.1.99.17). Catalysed by phosphomethylpyrimidine synthase: thiC (HQN60_01840).
Step 7: 4-Amino-2-methyl-5-(phosphooxymethyl)pyrimidine => 4-Amino-5-hydroxymethyl-2-methylpyrimidine diphosphate. Reaction R04509 (HQN60_05740, thiD), as in step 3 of module M00899.
Step 8: 4-Amino-5-hydroxymethyl-2-methylpyrimidine diphosphate + 2-(2-Carboxy-4-methylthiazol-5-yl)ethyl phosphate => Thiamin monophosphate. 4-Amino-5-hydroxymethyl-2-methylpyrimidine diphosphate + 2-(2-Carboxy-4-methylthiazol-5-yl)ethyl phosphate <=> Thiamin monophosphate + Diphosphate + CO2 (R10712, EC 2.5.1.3). Catalysed by thiamine-phosphate pyrophosphorylase: thiE.
Step 9: Thiamin monophosphate => Thiamin diphosphate. ATP + Thiamin monophosphate <=> ADP + Thiamin diphosphate (R00617, EC 2.7.4.16). Catalysed by thiamine-monophosphate kinase: thiL (HQN60_13395).

Further reactions
* Thiamin monophosphate => Thiamine. Thiamin monophosphate + H2O <=> Thiamine + Orthophosphate (R02135, EC 3.1.3.100). Catalysed by ribosome biogenesis GTPase / thiamine phosphate phosphatase: rsgA (HQN60_02170).
* Thiamin diphosphate => Thiamin monophosphate. Thiamin diphosphate + H2O <=> Thiamin monophosphate + Orthophosphate (R00615, EC 3.6.1.-). Catalysed by ribosome biogenesis GTPase / thiamine phosphate phosphatase: rsgA.
* Thiamin diphosphate => Thiamin triphosphate. Thiamin diphosphate + ADP <=> Thiamin triphosphate + AMP (R11319, EC 2.7.4.3). Catalysed by adenylate kinase: adk (HQN60_15025).
* D-Glyceraldehyde 3-phosphate + Pyruvate => 1-Deoxy-D-xylulose 5-phosphate. Pyruvate + D-Glyceraldehyde 3-phosphate <=> 1-Deoxy-D-xylulose 5-phosphate + CO2 (R05636, EC 2.2.1.7). Catalysed by 1-deoxy-D-xylulose-5-phosphate synthase: dxs (HQN60_11800).
* [Enzyme]-cysteine + L-Cysteine => [Enzyme]-S-sulfanylcysteine. [Enzyme]-cysteine + L-Cysteine <=> [Enzyme]-S-sulfanylcysteine + L-Alanine (R07460, EC 2.8.1.7). Catalysed by cysteine desulfurase: HQN60_01930, HQN60_06130.

Modules complete in this genome
* Thiamine salvage pathway, HMP/HET => TMP (M00899)
